A KEGG organism pathway
Organism: Renibacterium salmoninarum (Prokaryotes > Bacteria > Actinomycetota > Renibacterium)
Projected from a reference pathway through KEGG orthologs, so not all of it need apply to this organism.

## Reactions
- 3-Cyano-L-alanine => gamma-Glutamyl-beta-cyanoalanine. 3-Cyano-L-alanine + L-Glutamate <=> gamma-Glutamyl-beta-cyanoalanine + H2O (R03970, EC 2.3.2.2). Catalysed by gamma-glutamyltranspeptidase / glutathione hydrolase: RSal33209_0032, RSal33209_3504.
- 3-Aminopropiononitrile => gamma-Glutamyl-beta-aminopropiononitrile. 3-Aminopropiononitrile + L-Glutamate <=> gamma-Glutamyl-beta-aminopropiononitrile + H2O (R03971, EC 2.3.2.2). Catalysed by gamma-glutamyltranspeptidase / glutathione hydrolase: RSal33209_0032, RSal33209_3504.
- Glycine <=> L-Serine. 5,10-Methylenetetrahydrofolate + Glycine + H2O <=> Tetrahydrofolate + L-Serine (R00945, EC 2.1.2.1). Catalysed by glycine hydroxymethyltransferase: RSal33209_1724, RSal33209_0271.

The pathway described above: Cyanoamino acid metabolism - Renibacterium salmoninarum
KEGG pathway rsa00460
Class: Metabolism > Metabolism of other amino acids
